Pseudomonas sp. ADPe

Carbohydrate-active enzymes of this genome, by CAZy family (locus or protein name [GenBank protein]).
Taxonomy ID: 2774873
Lineage: cellular organisms; Bacteria; Pseudomonadati; Pseudomonadota; Gammaproteobacteria; Pseudomonadales; Pseudomonadaceae; Pseudomonas; unclassified Pseudomonas
Glycoside Hydrolases (GH) in 13 proteins; GlycosylTransferases (GT) in 7 proteins; Polysaccharide Lyases (PL) in 1 proteins; Carbohydrate Esterases (CE) in 1 proteins; Carbohydrate-Binding Modules (CBM) in 1 proteins

GH3
  IG194_22790 (BglX) [QOF83370.1]
  IG194_23745 (NagZ) [QOF83550.1]
GH17
  IG194_23195 [QOF83447.1]
GH23
  IG194_23665 [QOF83534.1]
  IG194_24205 [QOF83639.1]
GH23+CBM50+CBM50+CBM50
  IG194_25180 [QOF83817.1]
GH50
  IG194_21800 [QOF83186.1]
GH73
  IG194_22620 (FlgJ) [QOF83340.1]
GH103
  IG194_20505 (MltB) [QOF82946.1]
  IG194_18915 (MltB) [QOF82648.1]
  IG194_18975 [QOF82660.1]
GHnc
  IG194_23960 (MltG) [QOF83592.1]
  IG194_18920 [QOF82649.1]
GT2
  IG194_20040 (ArnC) [QOF82856.1]
GT4
  IG194_23405 [QOF83486.1]
GT28
  IG194_20680 (MurG) [QOF82977.1]
GT51
  IG194_18255 (MrcB) [QOF82532.1]
GT83
  IG194_20025 (ArnT) [QOF82854.1]
GT104
  IG194_24335 (EarP) [QOF83662.1]
GT119
  IG194_20675 (FtsW) [QOF82976.1]
PL7
  IG194_21115 [QOF83061.1]
CE11
  IG194_20710 [QOF82983.1]